Pinene, camphor and geraniol degradation - Pseudooceanicola algae
KEGG pathway palw00907
Organism: Pseudooceanicola algae (Prokaryotes > Bacteria > Alphaproteobacteria > Pseudooceanicola)
Derived from the reference map by orthology, which does not show that the pathway is active here.
Class: Metabolism > Metabolism of terpenoids and polyketides

[Reactions]
- (2E)-5-Methylhexa-2,4-dienoyl-CoA => 3-Hydroxy-5-methylhex-4-enoyl-CoA. (2E)-5-Methylhexa-2,4-dienoyl-CoA + H2O <=> 3-Hydroxy-5-methylhex-4-enoyl-CoA (R08093, EC 4.2.1.17). Catalysed by 3-hydroxyacyl-CoA dehydrogenase / enoyl-CoA hydratase / 3-hydroxybutyryl-CoA epimerase: fadJ (PSAL_016040).
- 3-Hydroxy-5-methylhex-4-enoyl-CoA => 5-Methyl-3-oxo-4-hexenoyl-CoA. 3-Hydroxy-5-methylhex-4-enoyl-CoA + NAD+ <=> 5-Methyl-3-oxo-4-hexenoyl-CoA + NADH + H+ (R08094, EC 1.1.1.35). Catalysed by 3-hydroxyacyl-CoA dehydrogenase / enoyl-CoA hydratase / 3-hydroxybutyryl-CoA epimerase: fadJ.
- cis-2-Methyl-5-isopropylhexa-2,5-dienoyl-CoA => 3-Hydroxy-2,6-dimethyl-5-methylene-heptanoyl-CoA. cis-2-Methyl-5-isopropylhexa-2,5-dienoyl-CoA + H2O <=> 3-Hydroxy-2,6-dimethyl-5-methylene-heptanoyl-CoA (R06411, EC 4.2.1.17). Catalysed by 3-hydroxyacyl-CoA dehydrogenase / enoyl-CoA hydratase / 3-hydroxybutyryl-CoA epimerase: fadJ.
- trans-2-Methyl-5-isopropylhexa-2,5-dienoyl-CoA => 3-Hydroxy-2,6-dimethyl-5-methylene-heptanoyl-CoA. trans-2-Methyl-5-isopropylhexa-2,5-dienoyl-CoA + H2O <=> 3-Hydroxy-2,6-dimethyl-5-methylene-heptanoyl-CoA (R06412, EC 4.2.1.17). Catalysed by 3-hydroxyacyl-CoA dehydrogenase / enoyl-CoA hydratase / 3-hydroxybutyryl-CoA epimerase: fadJ.
